UDP-N-acetyl-alpha-D-glucosamine biosynthesis in Brumicola nitratireducens FR1064

Class: Nucleotide-sugar biosynthesis. Proteins placed by automatic annotation (unreviewed entries).

Sub-pathway: UDP-N-acetyl-alpha-D-glucosamine from N-acetyl-alpha-D-glucosamine 1-phosphate
Step 1 of 1: UDP-N-acetylglucosamine diphosphorylase (EC 2.7.7.23); glucosamine-1-phosphate N-acetyltransferase (EC 2.3.1.157). Genes: glmU (GNIT_3337, G4QN11)
  N-acetyl-alpha-D-glucosamine 1-phosphate + UTP + H(+) = UDP-N-acetyl-alpha-D-glucosamine + diphosphate [RHEA:13509]
  alpha-D-glucosamine 1-phosphate + acetyl-CoA = N-acetyl-alpha-D-glucosamine 1-phosphate + CoA + H(+) [RHEA:13725]
